Lipoprotein biosynthesis (diacylglyceryl transfer) in Sphingobacterium cellulitidis

Class: Protein modification. Proteins placed by automatic annotation (unreviewed entries).

Member: phosphatidylglycerol--prolipoprotein diacylglyceryl transferase (EC 2.5.1.145). Genes: lgt (GCM10011516_30610, A0A8H9G1Z2)
  L-cysteinyl-[prolipoprotein] + a 1,2-diacyl-sn-glycero-3-phospho-(1'-sn-glycerol) = an S-1,2-diacyl-sn-glyceryl-L-cysteinyl-[prolipoprotein] + sn-glycerol 1-phosphate + H(+) [RHEA:56712]
